Lysine biosynthesis in Microbulbifer agarilyticus GP101

Genome GCF_001999945.1 (Gammaproteobacteria); 11 of 12 orthologous groups present.

- MetL1, Aspartate kinase (COG0527; EC 2.7.2.4): Mag101_RS03220 (WP_077408017.1, 481 aa), Mag101_RS12100 (WP_077405312.1, 412 aa)
- Asd, Aspartate-semialdehyde dehydrogenase (COG0136; EC 1.2.1.11): Mag101_RS11570 (WP_077405064.1, 334 aa), Mag101_RS11575 (WP_077405068.1, 371 aa)
- DapA, 4-hydroxy-tetrahydrodipicolinate synthase (COG0329; EC 4.3.3.7): Mag101_RS08110 (WP_077403274.1, 299 aa), Mag101_RS13630 (WP_077406098.1, 291 aa)
- DapB, 4-hydroxy-tetrahydrodipicolinate reductase (COG0289; EC 1.17.1.8): Mag101_RS03580 (WP_077400919.1, 273 aa)
- DapD, Tetrahydrodipicolinate N-succinyltransferase (COG2171; EC 2.3.1.117): Mag101_RS10820 (WP_077404651.1, 343 aa)
- AbgB, N-acetyldiaminopimelate deacetylase (COG1473; EC 3.5.1.47): Mag101_RS02725 (WP_077400464.1, 436 aa)
- DapF, Diaminopimelate epimerase (COG0253; EC 5.1.1.7): Mag101_RS01020 (WP_077399559.1, 276 aa)
- LysA, Diaminopimelate decarboxylase (COG0019; EC 4.1.1.20): Mag101_RS01025 (WP_077399562.1, 419 aa), Mag101_RS16150 (WP_077407404.1, 397 aa)
- ARO8, 2-aminoadipate aminotransferase (COG1167; EC 2.6.1.39): Mag101_RS01725 (WP_077399932.1, 599 aa), Mag101_RS04375 (WP_077401335.1, 424 aa)
- LysX, LysW-2-aminoadipate ligase (COG0189; EC 6.3.2.43): Mag101_RS01280 (WP_077399690.1, 318 aa), Mag101_RS03585 (WP_232325194.1, 304 aa), Mag101_RS08995 (WP_077403740.1, 301 aa), Mag101_RS12705 (WP_077405630.1, 328 aa)
- Saccharopine reductase, EC 1.5.1.10 (COG1748): Mag101_RS07130 (WP_198040123.1, 387 aa), Mag101_RS16145 (WP_077407402.1, 399 aa)
Not found in this genome: Lys2b (COG3320)
